MapMan bin: Protein homeostasis > ubiquitin-proteasome system > 26S proteasome
Species: Solanum tuberosum
Database: MapMan bin assignment (Mercator4 v7, UniTato)
Identifier: 19.2.5
Parent bin: Protein homeostasis > ubiquitin-proteasome system
Child terms with annotated genes: Protein homeostasis > ubiquitin-proteasome system > 26S proteasome > 20S core particle (33); Protein homeostasis > ubiquitin-proteasome system > 26S proteasome > 19S regulatory particle (32); Protein homeostasis > ubiquitin-proteasome system > 26S proteasome > regulation (2)

Protein homeostasis > ubiquitin-proteasome system > 26S proteasome > 20S core particle (33):
- Soltu.DM.01G048770
- Soltu.DM.01G051020
- Soltu.DM.01G051030
- Soltu.DM.02G013550
- Soltu.DM.02G021520
- Soltu.DM.02G024750
- Soltu.DM.02G029990
- Soltu.DM.02G032980
- Soltu.DM.03G003910
- Soltu.DM.03G009820
- Soltu.DM.03G009830
- Soltu.DM.04G005940
- Soltu.DM.04G015040
- Soltu.DM.04G035680
- Soltu.DM.05G001980
- Soltu.DM.05G010200
- Soltu.DM.05G019160
- Soltu.DM.05G026860
- Soltu.DM.06G014390
- Soltu.DM.07G006080
- Soltu.DM.07G014930
- Soltu.DM.07G020810
- Soltu.DM.07G027880
- Soltu.DM.08G006750
- Soltu.DM.09G006540
- Soltu.DM.09G024700
- Soltu.DM.10G003760
- Soltu.DM.10G019930
- Soltu.DM.10G026260
- Soltu.DM.10G030270
- Soltu.DM.11G022530
- Soltu.DM.12G005320
- Soltu.DM.12G026190

Protein homeostasis > ubiquitin-proteasome system > 26S proteasome > 19S regulatory particle (32):
- Soltu.DM.01G003970
- Soltu.DM.01G039480
- Soltu.DM.01G049780
- Soltu.DM.01G051250
- Soltu.DM.01G051260
- Soltu.DM.02G023660
- Soltu.DM.03G003580
- Soltu.DM.03G037520
- Soltu.DM.04G008280
- Soltu.DM.04G024090
- Soltu.DM.04G034050
- Soltu.DM.05G000150
- Soltu.DM.05G000460
- Soltu.DM.05G013460
- Soltu.DM.05G023130
- Soltu.DM.05G023830
- Soltu.DM.06G002730
- Soltu.DM.06G022130
- Soltu.DM.06G032930
- Soltu.DM.06G033990
- Soltu.DM.07G000680
- Soltu.DM.07G005010
- Soltu.DM.07G006280
- Soltu.DM.07G020210
- Soltu.DM.08G029610
- Soltu.DM.09G018520
- Soltu.DM.09G027410
- Soltu.DM.09G028820
- Soltu.DM.10G003980
- Soltu.DM.10G016260
- Soltu.DM.10G016290
- Sotub01g009150

Protein homeostasis > ubiquitin-proteasome system > 26S proteasome > regulation (2):
Soltu.DM.09G001470 Soltu.DM.11G018590
